Thiamine diphosphate biosynthesis in Phnomibacter ginsenosidimutans

Class: Cofactor biosynthesis. Proteins placed by automatic annotation (unreviewed entries).

Sub-pathway: thiamine diphosphate from thiamine phosphate
Step 1 of 1: thiamine-phosphate kinase (EC 2.7.4.16). Genes: thiL (GLV81_00725, A0A6I6GIV6)
  thiamine phosphate + ATP = thiamine diphosphate + ADP [RHEA:15913]
